Phospholipid metabolism in Glycine max

Class: Lipid metabolism. Proteins placed by automatic annotation (unreviewed entries).

Other members. Genes: LOC100818109 (I1KIJ7), LOC100815908 (K7KCA7)
